# Cellular respiration > oxidative phosphorylation > NADH dehydrogenase complex > module Q (electron output) > component NQO9/TYKY

Organism: Lotus japonicus
Source: MapMan bin assignment (MapMan store resource 543)

Genes assigned to this bin (1):
- lotjagi2g1v0191800

Identifier: 2.4.1.2.4
Parent bin: Cellular respiration > oxidative phosphorylation > NADH dehydrogenase complex > module Q (electron output)
